2341084.3 (emmamglass/ProbioticsAndWomensHealth): Sulfur metabolism
Organism: Mycobacterium attenuatum
9 reactions and 34 genes.
The model file names no subsystems; reactions are grouped by the subsystem or pathway that their identifiers have in BiGG, VMH, KEGG or MetaCyc, so a group may be only a fragment of its pathway.
The model names genes by KEGG entries, such as rle:pRL90242. These are probably homologs, not this organism's own genes.

reaction | equation | compartment | EC | gene rule | PMID
rxn07204_c: alkanesulfonate, reduced-FMN:oxygen oxidoreductase | Alkanesulfonate + O2 + FMNH2 <-> FMN + Sulfite + H2O + RCHO | cytosol | 1.14.14.5 | rle:pRL90242 or toq:HCG51_03990 or cwo:Cwoe_2678 or cig:E7741_14315 or bra:BRADO4512 or calo:Cal7507_0667 or nfl:COO91_10198 or pam:PANA_1376 or amim:MIM_c01490 or mkn:MKAN_18545 | -
rxn32966_c: Sulfite oxidase | H2O + O2 + Sulfite -> H2O2 + Sulfate + H+ | cytosol | 1.8.3.1 | kuy:FY550_00515 or mkn:MKAN_28995 | -
rxn00378_c: Sulfite:ferricytochrome-c oxidoreductase | H2O + Sulfite + 2 Cytochrome c3+ <-> Sulfate + 3 H+ + 2 Cytochrome c2+ | cytosol | 1.8.2.1 | muz:H4N58_11415 or sdx:C4B68_37555 | -
rxn16341_c: hydrogen-sulfide:flavocytochrome c oxidoreductase | 2 Cytochrome c3+ + H2S <-> S + H+ + 2 Cytochrome c2+ | cytosol | 1.8.2.3 | proc:Ptc2401_00011 or pleo:OHA_1_01453 or magn:WV31_19895 | -
rxn01416_c: thiosulfate:cyanide sulfurtranserase | HCN + H2S2O3 <-> Thiocyanate + H+ + Sulfite | cytosol | 2.8.1.1 | mkn:MKAN_04000 or gob:Gobs_1776 or bri:FDF13_08965 or mkn:MKAN_21030 or rop:ROP_30000 or mkn:MKAN_10720 | -
rxn33736_c: Phosphoadenylyl-Sulfate Reductase (Thioredoxin) | 3-phosphoadenylylsulfate + trdrd <-> Adenosine 3-5-bisphosphate + H+ + Sulfite + trdox | cytosol | 1.8.4.8 | mkn:MKAN_03835 or mkn:MKAN_04970 | -
rxn32796_c: Sulfite Reductase (Ferredoxin) | 6 H+ + Sulfite + 6 Reducedferredoxin <-> 3 H2O + H2S + 6 Oxidizedferredoxin | cytosol | 1.8.7.1 | mkn:MKAN_03830 or mhad:B586_09180 | -
rxn33222_c: 3'-Phospho-5'-Adenylyl Sulfate 3'-Phosphohydrolase | H2O + 3-phosphoadenylylsulfate -> Phosphate + APS | cytosol | 3.1.3.7 | rop:ROP_12220 or mkn:MKAN_24815 or mkn:MKAN_04080 or mkn:MKAN_02350 | -
rxn04961_c: thiosulfate:6-decylubiquinone oxidoreductase | Decylubiquinone + 2 H2S2O3 <-> Decylubiquinol + Tetrathionate | cytosol | 1.8.5.2 | psey:GU243_08560 or plak:A1s21155_01840 or ddl:Desdi_1050 | -